One subsystem of AGORA2 Phascolarctobacterium faecium DSM 14760, a genome-scale metabolic model of Phascolarctobacterium faecium DSM 14760, version 2.01: 114 reactions and 106 genes.
Reactions are grouped by the subsystem they have in other AGORA2 strains.

- ATP + H2O => ADP + H+ + phosphate in the cytoplasm. Demand for ATP, Cytosolic, no gene assigned.
- => DNA replication in the cytoplasm. DNA replication, encoded by C8D73_RS05965 and C8D73_RS00635 and C8D73_RS04835 and C8D73_RS02005 and C8D73_RS10500 and (C8D73_RS01705 or C8D73_RS09120 or C8D73_RS04960) and C8D73_RS03935 and C8D73_RS04955 and C8D73_RS00590 and C8D73_RS05960 and C8D73_RS10620 and C8D73_RS02345 and unknown gene and C8D73_RS06010 and unknown gene and (C8D73_RS01885 or C8D73_RS00945) and unknown genes and C8D73_RS00585 and unknown gene and C8D73_RS05990 and C8D73_RS00830 and unknown gene.
- => Protein biosynthesis in the cytoplasm. Protein biosynthesis, encoded by C8D73_RS04935 and C8D73_RS04930 and C8D73_RS03150 and C8D73_RS02890 and C8D73_RS07270 and C8D73_RS02950 and C8D73_RS02970 and C8D73_RS03260 and C8D73_RS02960 and C8D73_RS03760 and C8D73_RS00595 and C8D73_RS02295 and C8D73_RS02580 and C8D73_RS03975 and C8D73_RS02925 and C8D73_RS02940 and unknown gene and C8D73_RS03035 and C8D73_RS02975 and C8D73_RS05955 and C8D73_RS03015 and C8D73_RS02980 and C8D73_RS06835 and C8D73_RS03770 and C8D73_RS02965 and C8D73_RS10520 and C8D73_RS02995 and C8D73_RS10480 and C8D73_RS03010 and C8D73_RS00820 and C8D73_RS02920 and C8D73_RS02835 and C8D73_RS02915 and (C8D73_RS10610 or C8D73_RS02880) and C8D73_RS03030 and C8D73_RS06710 and C8D73_RS03870 and C8D73_RS06365 and C8D73_RS01010 and C8D73_RS00680 and C8D73_RS02575 and C8D73_RS02545 and C8D73_RS06360 and C8D73_RS01590 and C8D73_RS03000 and C8D73_RS02930 and C8D73_RS04940 and C8D73_RS02325 and C8D73_RS02945 and C8D73_RS02830 and C8D73_RS03920 and C8D73_RS02060 and C8D73_RS02475 and C8D73_RS02540 and C8D73_RS02595 and C8D73_RS02990 and C8D73_RS02985 and C8D73_RS10615 and (C8D73_RS06550 or C8D73_RS03265) and unknown gene and C8D73_RS10625 and C8D73_RS02870 and C8D73_RS03180 and C8D73_RS02420 and C8D73_RS02935 and C8D73_RS02715 and C8D73_RS01475 and C8D73_RS03005 and C8D73_RS02895 and C8D73_RS06705 and C8D73_RS02885 and C8D73_RS02955 and C8D73_RS02125 and C8D73_RS03155 and C8D73_RS00885 and C8D73_RS08345 and C8D73_RS03160.
- => RNA transcription in the cytoplasm. RNA transcription, encoded by C8D73_RS03145 and C8D73_RS03140 and C8D73_RS02875 and C8D73_RS02000 and C8D73_RS02305 and unknown genes and C8D73_RS03430 and unknown gene and C8D73_RS00925 and C8D73_RS05950 and unknown gene and C8D73_RS02375.
Boundary reactions, cytoplasm, leaves the system: Biotin; Ubiquinol-8.
Boundary reactions, extracellular, both ways: meso-2,6-Diaminoheptanedioate; Malonate; L-cysteate(1-); Acetoacetate; Adenosylcobalamin; 2-Oxoglutarate; L-alanine; L-alanyl-L-aspartate; L-alanyl-L-glutamine; L-alanyl-L-glutamate; L-alanylglycine; L-alanyl-L-histidine; L-alanyl-L-leucine; L-alanyl-L-threonine; L-arabinose; L-asparagine; L-aspartate; Biotin; Butyrate; butanesulfonate; benzoate; Benzamide; calcium(2+); Cob(I)alamin; Cob(II)alamin; Cadmium; L-cysteinylglycine; Citrate; Chloride; Carbon dioxide; Co2+; chromate; Cu2+; 2-deoxyadenosine; 2-deoxy-D-ribose; ethanesulfonate; Fe2+; Fe3+; Folate; Formate; Fumarate; D-Galactonate; D-glucose; L-glutamine; L-glutamate; Glycyl-L-asparagine; Glycyl-L-aspartate; glycine betaine; Glycerol 3-phosphate; Gly-Cys; Glycyl-L-glutamine; Glycyl-L-glutamate; Glycylleucine; Glycyl-L-methionine; Glycylphenylalanine; Glycylproline; Glycyl-L-tyrosine; proton; Water; hexanesulfonate; Hg2+; Hypoxanthine; L-isoleucine; Isethionic acid; potassium; L-leucine; L-malate; Maltose; Maltohexaose; maltotriose; D-Methionine; L-methionine; L-methionyl-L-alanine; L-methionine-R-sulfoxide; L-Methionine Sulfoxide; magnesium; Mn2+; 3-(n-Morpholino)Propanesulfonic Acid; Menaquinone 7; methanesulfonate; Sodium; Nicotinate; Ammonium; O2; Lead; L-phenylalanine; Protoheme; hydrogenphosphate; (R)-Pantothenate; Propionate; L-proline; Putrescine; Ubiquinone-8; D-ribose; sulfate; Spermidine; Succinate; sulfoacetate; Taurine; Thiamin; Thymidine; L-tyrosine; uracil; L-valine; aldehydo-D-xylose; Zinc.
Boundary reactions, cytoplasm, both ways: Produced biomass; Peptidoglycan polymer (n-1 subunits).

Genes: C8D73_RS05965, C8D73_RS00635, C8D73_RS04835, C8D73_RS02005, C8D73_RS10500, C8D73_RS01705, C8D73_RS09120, C8D73_RS04960, C8D73_RS03935, C8D73_RS04955, C8D73_RS00590, C8D73_RS05960, C8D73_RS10620, C8D73_RS02345, C8D73_RS06010, C8D73_RS01885, C8D73_RS00945, C8D73_RS00585, C8D73_RS05990, C8D73_RS00830, C8D73_RS04935, C8D73_RS04930, C8D73_RS03150, C8D73_RS02890, C8D73_RS07270, C8D73_RS02950, C8D73_RS02970, C8D73_RS03260, C8D73_RS02960, C8D73_RS03760, C8D73_RS00595, C8D73_RS02295, C8D73_RS02580, C8D73_RS03975, C8D73_RS02925, C8D73_RS02940, C8D73_RS03035, C8D73_RS02975, C8D73_RS05955, C8D73_RS03015, C8D73_RS02980, C8D73_RS06835, C8D73_RS03770, C8D73_RS02965, C8D73_RS10520, C8D73_RS02995, C8D73_RS10480, C8D73_RS03010, C8D73_RS00820, C8D73_RS02920, C8D73_RS02835, C8D73_RS02915, C8D73_RS10610, C8D73_RS02880, C8D73_RS03030, C8D73_RS06710, C8D73_RS03870, C8D73_RS06365, C8D73_RS01010, C8D73_RS00680, C8D73_RS02575, C8D73_RS02545, C8D73_RS06360, C8D73_RS01590, C8D73_RS03000, C8D73_RS02930, C8D73_RS04940, C8D73_RS02325, C8D73_RS02945, C8D73_RS02830, C8D73_RS03920, C8D73_RS02060, C8D73_RS02475, C8D73_RS02540, C8D73_RS02595, C8D73_RS02990, C8D73_RS02985, C8D73_RS10615, C8D73_RS06550, C8D73_RS03265, C8D73_RS10625, C8D73_RS02870, C8D73_RS03180, C8D73_RS02420, C8D73_RS02935, C8D73_RS02715, C8D73_RS01475, C8D73_RS03005, C8D73_RS02895, C8D73_RS06705, C8D73_RS02885, C8D73_RS02955, C8D73_RS02125, C8D73_RS03155, C8D73_RS00885, C8D73_RS08345, C8D73_RS03160, C8D73_RS03145, C8D73_RS03140, C8D73_RS02875, C8D73_RS02000, C8D73_RS02305, C8D73_RS03430, C8D73_RS00925, C8D73_RS05950, C8D73_RS02375

Subsystem: Exchange/demand reaction